ROS detoxification in Syntrophus gentianae DSM 8423
Subsystem of AGORA2 Syntrophus gentianae DSM 8423, a genome-scale metabolic model of Syntrophus gentianae DSM 8423, version 2.01. It holds 3 reactions and 10 genes.

reaction | equation | compartment | EC | gene rule | PMID
Superoxide Dismutase | 2 H+ + 2 superoxide => Hydrogen peroxide + O2 | cytosol | 1.15.1.1 | BMY10_RS08495 or BMY10_RS00460 | -
hydrogen peroxide reductase (thioredoxin) | Hydrogen peroxide + Reduced thioredoxin => 2 H2O + Oxidized thioredoxin | cytosol | 1.11.1.7 | BMY10_RS13915 or BMY10_RS03605 or BMY10_RS00210 or BMY10_RS13920 | -
Hydrogen-Peroxide:Hydrogen-Peroxide Oxidoreductase Ec:1.11.1.6 | 2 Hydrogen peroxide => 2 H2O + O2 | cytosol | 1.11.1.6 | BMY10_RS04075 or BMY10_RS04070 or BMY10_RS04095 or BMY10_RS14155 | -